Organism: Quercus lobata
Source: MapMan bin assignment (PLAZA 5.0)

Genes assigned to this bin (27):
- LOC115977792 (Dof-type zinc finger DNA-binding family protein)
- OBP4 (OBF binding protein 4)
- LOC115954983 (dof zinc finger protein DOF2.5-like)
- LOC115954748 (dof zinc finger protein DOF3.6-like)
- LOC115992450 (dof zinc finger protein DOF1.5-like)
- QL09p007759
- LOC115988940 (dof zinc finger protein DOF3.1-like)
- LOC115993041 (dof zinc finger protein DOF3.2-like)
- LOC115953381 (dof zinc finger protein DOF2.4-like)
- LOC115977864 (Dof-type zinc finger DNA-binding family protein)
- LOC115975213 (Dof-type zinc finger DNA-binding family protein)
- LOC115953502 (dof zinc finger protein DOF2.4-like)
- QL07p017106
- HCA2 (Dof-type zinc finger DNA-binding family protein)
- LOC115954111 (dof zinc finger protein DOF3.5-like)
- LOC115988960 (dof zinc finger protein DOF1.4-like)
- QL04p050250
- LOC115978732 (cyclic dof factor 3-like)
- LOC115963999 (cyclic dof factor 3)
- QL05p041553
- LOC115976881 (cyclic dof factor 2-like)
- LOC115993805 (dof zinc finger protein DOF5.3-like)
- OBP1 (OBF binding protein 1)
- QL01p032408
- QL06p036418
- LOC115988764 (dof zinc finger protein DOF3.1-like)
- QL01p036638

MapMan bin: RNA biosynthesis > transcriptional regulation > C2C2 transcription factor superfamily > transcription factor (DOF)
Identifier: 15.5.1.5
Parent bin: RNA biosynthesis > transcriptional regulation > C2C2 transcription factor superfamily
